Autoimmune thyroid disease - Panthera leo (lion)
KEGG pathway plez05320
Organism: Panthera leo (lion) (Eukaryotes > Animals > Mammals > Carnivora)
The steps and any description are KEGG's general ones. This genome's genes are matched to them by orthology.
Class: Human Diseases > Immune disease

Interactions and regulation (reference wiring, genes placed by orthology)
  CD80/CD86 activates CD28.
  FASLG activates FAS.
  122222684 [IGH] activates TSHR.
  CD86 activates CD28.
  122222684 [IGH] inhibits TSHR.

Genes
  TPO (122215282): thyroid peroxidase [K00431; EC 1.11.1.8]
  CD40 (122215467): tumor necrosis factor receptor superfamily member 5 [K03160]
  TSHR (122223003): thyrotropin receptor [K04249]
  FASLG (122211888): tumor necrosis factor ligand superfamily member 6 [K04389]
  FAS (122201774): tumor necrosis factor receptor superfamily member 6 [K04390]
  TSHB (122227258): thyrotropin subunit beta [K05251]
  CD80 (122229426): CD80 antigen [K05412]
  CD86 (122229975): CD86 antigen [K05413]
  122205001: interferon alpha-like [K05414]
  122205002: interferon alpha-like [K05414]
  122205003: interferon alpha-like [K05414]
  122205007: interferon alpha-like [K05414]
  122205008: interferon alpha [K05414]
  IL5 (122200306): interleukin 5 [K05428]
  IL2 (122217892): interleukin 2 [K05429]
  IL4 (122229968): interleukin 4 [K05430]
  IL10 (122212083): interleukin 10 [K05443]
  CD28 (122226523): CD28 antigen [K06470]
  CTLA4 (122226524): cytotoxic T-lymphocyte-associated protein 4 [K06538]
  122219667: DLA class I histocompatibility antigen, A9/A9 alpha chain-like [K06751]
  122219668: DLA class I histocompatibility antigen, A9/A9 alpha chain-like [K06751]
  122219678: class I histocompatibility antigen, Gogo-B*0103 alpha chain-like isoform X1 [K06751]
  122222684: immunoglobulin heavy chain [K06856]
  PRF1 (122202447): perforin 1 [K07818]
  CGA (122219093): glycoprotein hormones alpha chain [K08522]
  TG (122211232): thyroglobulin [K10809]
